Organism: Acetomicrobium mobile DSM 13181, genome GCF_000266925.1 (Synergistota); 4 of 15 orthologous groups of one pathway present.

- NuoG, NADH dehydrogenase/NADH:ubiquinone oxidoreductase 75 kD subunit (chain G) (COG1034; EC 7.1.1.2): ANAMO_RS00370 (WP_014805987.1, 247 aa), ANAMO_RS07380 (WP_014807326.1, 1071 aa)
- NuoI, Formate hydrogenlyase subunit 6/NADH:ubiquinone oxidoreductase 23 kD subunit (chain I) (COG1143; EC 7.1.1.2): ANAMO_RS00320 (WP_014805978.1, 57 aa), ANAMO_RS00365 (WP_014805986.1, 622 aa), ANAMO_RS03900 (WP_014806663.1, 71 aa), ANAMO_RS04135 (WP_157666900.1, 380 aa), ANAMO_RS07120 (WP_014807275.1, 135 aa), ANAMO_RS07375 (WP_014807325.1, 590 aa)
- NuoF, NADH:ubiquinone oxidoreductase, NADH-binding 51 kD subunit (chain F) (COG1894; EC 7.1.1.2): ANAMO_RS00125 (WP_014805939.1, 1044 aa), ANAMO_RS00365 (WP_014805986.1, 622 aa), ANAMO_RS07375 (WP_014807325.1, 590 aa), ANAMO_RS08270 (WP_014807496.1, 597 aa)
- NuoE, NADH:ubiquinone oxidoreductase 24 kD subunit (chain E) (COG1905; EC 7.1.1.2): ANAMO_RS00115 (WP_014805937.1, 159 aa), ANAMO_RS00360 (WP_014805985.1, 163 aa), ANAMO_RS07370 (WP_014807324.1, 162 aa), ANAMO_RS08285 (WP_052312715.1, 161 aa)
Not found in this genome: NuoB (COG0377), NuoD (COG0649), NuoK (COG0713), NuoA (COG0838), NuoJ (COG0839), NuoC (COG0852), NuoH (COG1005), NuoN (COG1007), NuoM (COG1008), NuoL (COG1009), NDUFA12 (COG3761)

Pathway or system: NADH dehydrogenase.
